Organism: Kalanchoe laxiflora
Source: PlantRegMap
Method: promoter scan with the factor's binding motif, no further support

Genes with the motif in their promoter (388):
Kaladp0045s0424, Kaladp0578s0002, Kaladp0015s0045, Kaladp0067s0246, Kaladp0076s0047, Kaladp0058s0263, Kaladp0062s0005, Kaladp0076s0330, Kaladp0023s0102, Kaladp0050s0206, Kaladp0424s0011, Kaladp0040s0693, Kaladp0019s0045, Kaladp0427s0039, Kaladp0011s1171, Kaladp0053s0107, Kaladp0039s0508, Kaladp0071s0214, Kaladp0102s0033, Kaladp0131s0001, Kaladp0085s0105, Kaladp0067s0230, Kaladp0042s0256, Kaladp0003s0150, Kaladp0058s0416,
Kaladp0048s0523, Kaladp0038s0149, Kaladp0039s0420, Kaladp0011s0674, Kaladp0011s1060, Kaladp0568s0001, Kaladp0058s0316, Kaladp0016s0373, Kaladp0008s0806, Kaladp0058s0588, Kaladp0039s0388, Kaladp0177s0001, Kaladp0059s0258, Kaladp0101s0212, Kaladp0550s0055, Kaladp0048s0069, Kaladp1201s0016, Kaladp0096s0056, Kaladp0488s0008, Kaladp0878s0009, Kaladp0021s0088, Kaladp0054s0027, Kaladp0033s0147, Kaladp0032s0089, Kaladp0081s0067,
Kaladp0024s0057, Kaladp0008s0743, Kaladp0040s0513, Kaladp0019s0109, Kaladp0081s0260, Kaladp0060s0194, Kaladp0008s0746, Kaladp0020s0174, Kaladp0011s0432, Kaladp0071s0051, Kaladp0070s0190, Kaladp0045s0007, Kaladp0019s0047, Kaladp0423s0003, Kaladp0095s0012, Kaladp0011s0102, Kaladp0053s0455, Kaladp0064s0161, Kaladp0044s0056, Kaladp0016s0173, Kaladp0011s0290, Kaladp0053s0418, Kaladp0056s0145, Kaladp0011s0527, Kaladp0053s0454,
Kaladp0008s0717, Kaladp0067s0259, Kaladp0020s0145, Kaladp0023s0080, Kaladp0011s0914, Kaladp0043s0092, Kaladp0022s0212, Kaladp0058s0247, Kaladp0024s0375, Kaladp0011s0426, Kaladp0075s0028, Kaladp0008s0096, Kaladp0074s0032, Kaladp0010s0084, Kaladp0039s0181, Kaladp0088s0056, Kaladp0048s0665, Kaladp0024s0465, Kaladp0024s0168, Kaladp0022s0190, Kaladp0087s0046, Kaladp0048s0972, Kaladp0024s0545, Kaladp0072s0060, Kaladp0015s0191,
Kaladp1309s0001, Kaladp0040s0419, Kaladp0046s0027, Kaladp0100s0084, Kaladp0032s0317, Kaladp0045s0402, Kaladp0043s0187, Kaladp0515s0162, Kaladp0096s0134, Kaladp0089s0041, Kaladp0053s0605, Kaladp0047s0220, Kaladp0087s0036, Kaladp0039s0260, Kaladp0048s0010, Kaladp0060s0077, Kaladp1304s0015, Kaladp0024s0349, Kaladp0019s0084, Kaladp0016s0138, Kaladp0050s0076, Kaladp0053s0294, Kaladp0058s0565, Kaladp0020s0170, Kaladp0039s0521,
Kaladp0068s0332, Kaladp0002s0030, Kaladp0055s0272, Kaladp0058s0233, Kaladp0040s0359, Kaladp1319s0029, Kaladp0036s0239, Kaladp0001s0092, Kaladp0058s0657, Kaladp0045s0421, Kaladp0102s0007, Kaladp0032s0383, Kaladp0046s0090, Kaladp0048s0329, Kaladp0091s0014, Kaladp0039s0564, Kaladp0059s0180, Kaladp0011s1074, Kaladp0016s0078, Kaladp0020s0071, Kaladp0011s1033, Kaladp0031s0137, Kaladp0044s0102, Kaladp0016s0246, Kaladp0036s0147,
Kaladp0011s0742, Kaladp0058s0260, Kaladp0515s0096, Kaladp0024s0793, Kaladp0058s0275, Kaladp0094s0151, Kaladp0490s0011, Kaladp0071s0385, Kaladp0674s0153, Kaladp1036s0004, Kaladp0055s0433, Kaladp0015s0036, Kaladp0048s0935, Kaladp0053s0619, Kaladp0040s0325, Kaladp0079s0139, Kaladp0011s0738, Kaladp0048s0790, Kaladp0055s0221, Kaladp0042s0355, Kaladp0082s0180, Kaladp0084s0049, Kaladp0442s0013, Kaladp0095s0833, Kaladp0020s0042,
Kaladp0020s0164, Kaladp0060s0458, Kaladp0095s0733, Kaladp0011s1305, Kaladp0040s0224, Kaladp0073s0019, Kaladp0057s0057, Kaladp0099s0121, Kaladp0096s0121, Kaladp0266s0001, Kaladp0053s0168, Kaladp0577s0008, Kaladp0067s0125, Kaladp0099s0094, Kaladp0031s0104, Kaladp0015s0155, Kaladp0045s0293, Kaladp0047s0053, Kaladp0008s0562, Kaladp0081s0267, Kaladp0036s0068, Kaladp0015s0219, Kaladp0030s0031, Kaladp0026s0095, Kaladp0065s0015,
Kaladp0011s0723, Kaladp0040s0157, Kaladp0015s0104, Kaladp0022s0048, Kaladp0082s0094, Kaladp0070s0057, Kaladp0050s0290, Kaladp0039s0502, Kaladp0034s0160, Kaladp0031s0088, Kaladp0037s0175, Kaladp0095s0303, Kaladp0057s0127, Kaladp0080s0050, Kaladp0037s0098, Kaladp0550s0066, Kaladp0008s0855, Kaladp0043s0143, Kaladp0023s0049, Kaladp0006s0025, Kaladp0045s0449, Kaladp0095s0738, Kaladp0045s0450, Kaladp0040s0473, Kaladp0076s0335,
Kaladp0577s0005, Kaladp0037s0101, Kaladp0006s0080, Kaladp0089s0096, Kaladp0034s0081, Kaladp1303s0001, Kaladp0015s0209, Kaladp0060s0221, Kaladp0041s0048, Kaladp0095s0162, Kaladp0019s0122, Kaladp0055s0119, Kaladp0059s0285, Kaladp0060s0127, Kaladp0008s0776, Kaladp0050s0300, Kaladp0809s0054, Kaladp0863s0034, Kaladp0098s0097, Kaladp0076s0130, Kaladp0011s1041, Kaladp0058s0401, Kaladp0058s0570, Kaladp0071s0352, Kaladp0016s0204,
Kaladp0102s0008, Kaladp0014s0028, Kaladp1047s0002, Kaladp0023s0008, Kaladp0011s0746, Kaladp0048s0654, Kaladp0004s0018, Kaladp0053s0017, Kaladp0039s0038, Kaladp0001s0128, Kaladp0011s0743, Kaladp0008s0775, Kaladp0055s0064, Kaladp0022s0203, Kaladp1008s0002, Kaladp0024s0115, Kaladp0588s0003, Kaladp0011s1316, Kaladp0048s0939, Kaladp0068s0128, Kaladp0057s0058, Kaladp1222s0054, Kaladp0011s1246, Kaladp0066s0030, Kaladp0057s0069,
Kaladp0040s0714, Kaladp0024s0896, Kaladp0008s0379, Kaladp0011s0724, Kaladp0748s0030, Kaladp0630s0024, Kaladp0059s0164, Kaladp0008s0453, Kaladp0008s0207, Kaladp0072s0056, Kaladp0008s0214, Kaladp0032s0357, Kaladp0045s0232, Kaladp0046s0213, Kaladp0015s0118, Kaladp0018s0080, Kaladp0081s0390, Kaladp0058s0660, Kaladp0060s0409, Kaladp0496s0008, Kaladp0011s1213, Kaladp0060s0380, Kaladp0050s0216, Kaladp0058s0571, Kaladp0037s0517,
Kaladp0232s0003, Kaladp0087s0059, Kaladp0039s0704, Kaladp0055s0286, Kaladp0039s0581, Kaladp0011s1127, Kaladp0021s0014, Kaladp0008s0002, Kaladp0022s0077, Kaladp0060s0104, Kaladp0050s0165, Kaladp0058s0251, Kaladp0020s0230, Kaladp0076s0370, Kaladp0048s0664, Kaladp0912s0011, Kaladp0008s0866, Kaladp0607s0010, Kaladp0577s0034, Kaladp0607s0026, Kaladp0002s0058, Kaladp0045s0037, Kaladp0053s0253, Kaladp0101s0075, Kaladp0016s0077,
Kaladp0059s0198, Kaladp0011s1142, Kaladp0032s0271, Kaladp0088s0006, Kaladp0039s0595, Kaladp0076s0111, Kaladp0060s0171, Kaladp0040s0643, Kaladp0028s0076, Kaladp0012s0056, Kaladp0055s0304, Kaladp0868s0005, Kaladp0080s0093, Kaladp0045s0202, Kaladp0040s0021, Kaladp0058s0145, Kaladp0060s0456, Kaladp0034s0203, Kaladp0012s0044, Kaladp0056s0086, Kaladp0095s0334, Kaladp0040s0532, Kaladp0082s0085, Kaladp0068s0315, Kaladp0016s0071,
Kaladp0096s0157, Kaladp0037s0355, Kaladp0910s0001, Kaladp0488s0013, Kaladp0515s0033, Kaladp0095s0713, Kaladp0019s0102, Kaladp0024s0656, Kaladp0051s0084, Kaladp0059s0106, Kaladp0040s0319, Kaladp1192s0002, Kaladp0015s0222, Kaladp1310s0010, Kaladp0011s0122, Kaladp0016s0328, Kaladp0056s0136, Kaladp0046s0248, Kaladp0045s0459, Kaladp0095s0373, Kaladp0337s0006, Kaladp0021s0027, Kaladp0055s0282, Kaladp0024s0411, Kaladp0047s0178,
Kaladp0037s0431, Kaladp1222s0046, Kaladp0020s0006, Kaladp0055s0411, Kaladp0019s0097, Kaladp0094s0003, Kaladp0001s0194, Kaladp0048s0240, Kaladp0058s0234, Kaladp0101s0246, Kaladp0911s0004, Kaladp0007s0059, Kaladp0062s0002

Regulon: Kaladp0007s0017 targets
